Erythritol degradation in Novosphingobium umbonatum

Class: Carbohydrate metabolism. Proteins placed by automatic annotation (unreviewed entries).

Member: L-erythrulose-1-phosphate isomerase (EC 5.3.1.33). Genes: tpiA (EOE18_14625, A0A3S2UQS1)
  L-erythrulose 1-phosphate = D-erythrulose 4-phosphate [RHEA:49588]
